MapMan bin: Photosynthesis > photophosphorylation > chlororespiration > NADH dehydrogenase-like (NDH) complex > assembly and maintenance > assembly factor (CRR1)
Species: Aegilops tauschii
Database: MapMan bin assignment (PLAZA 5.0)
Identifier: 1.1.8.1.6.3
Parent bin: Photosynthesis > photophosphorylation > chlororespiration > NADH dehydrogenase-like (NDH) complex > assembly and maintenance

Genes assigned to this bin (1):
- AET4Gv20822800
